Phosphate and sulfur in bacterium JKG1
Subsystem of EMBL GEMs bacterium JKG1, a genome-scale metabolic model of bacterium JKG1. It holds 8 reactions and 3 genes.
The model file names no subsystems; reactions are grouped by the subsystem or pathway that their identifiers have in BiGG, VMH, KEGG or MetaCyc, so a group may be only a fragment of its pathway.

reaction | equation | compartment | EC | gene rule | PMID
FDMO1: FMN dependent monooxygenase  ethanesulfonate | O2 + Ethanesulfonate + Flavin mononucleotide reduced => Acetaldehyde + FMN + H+ + H2O + Sulfite | cytosol | - | WP_025745916.1 | -
SULR_1: Sulfite reductase  NADPH2 | 4 H+ + 3 NADPH + Sulfite => 3 H2O + Hydrogen sulfide + 3 NADP+ | cytosol | 1.8.1.2 | WP_029215596.1 or WP_081752864.1 | -
FDMO_1: FmnRD dependent monooxygenase  methanesulfonate | Methanesulfonate + O2 + Flavin mononucleotide reduced => Formaldehyde + FMN + H+ + H2O + Sulfite | cytosol | - | WP_025745916.1 | -
FDMO2_1: FMN dependent monooxygenase  butanesulfonate | O2 + Butanesulfonate + Flavin mononucleotide reduced => Butanal + FMN + H+ + H2O + Sulfite | cytosol | - | WP_025745916.1 | -
FDMO3_1: FMN dependent monooxygenase  hexanesulfonate | O2 + Flavin mononucleotide reduced + Hexanesulfonate => FMN + H+ + H2O + Sulfite + Hexanal | cytosol | - | WP_025745916.1 | -
FDMO4_1: FMN dependent monooxygenase  taurine | O2 + Taurine + Flavin mononucleotide reduced => FMN + H+ + H2O + Sulfite + Aminoacetaldehyde | cytosol | - | WP_025745916.1 | -
FDMO5_1: FMN dependent monooxygenase  sulfoacetate | O2 + Flavin mononucleotide reduced + Sulfoacetate => FMN + Glyoxylate + H+ + H2O + Sulfite | cytosol | - | WP_025745916.1 | -
FDMO6_1: FMN dependent monooxygenase  isethionate | O2 + Flavin mononucleotide reduced + Isethionate => FMN + Glycolaldehyde + H+ + H2O + Sulfite | cytosol | - | WP_025745916.1 | -